Organism: Musa acuminata
Source: BananaCyc enzyme list, placed on PMN pathways by enzyme name (computationally predicted pathway/genome database)

Steps:
1. a 1-phosphatidyl-1D-myo-inositol 4,5-bisphosphate + H2O => a 1,2-diacyl-sn-glycerol + D-myo-inositol (1,4,5)-trisphosphate + H+ (EC 3.1.4.11)
   enzyme: 1-phosphatidylinositol-4,5-bisphosphate phosphodiesterase, encoded by MA10_G22930, MA10_G22940, MA05_G30620, MA01_G22520, MA07_G18990, MA02_G20790, MA05_G08150
2. a phosphatidylcholine + H2O => phosphocholine + a 1,2-diacyl-sn-glycerol + H+ (EC 3.1.4.3)
   enzyme: phosphatidylcholine phosphohydrolase, encoded by MA10_G02460, MA10_G11950, MA06_G01370, MA02_G19880, MA08_G09380, MA08_G15600, MA08_G21420
3. a phosphatidylcholine + H2O => a 1-lysophosphatidylcholine + a fatty acid + H+ (EC 3.1.1.32)
   enzyme: phospholipase A1, encoded by MA10_G03940, MA05_G17780, MA01_G04910, MA11_G10530, MA11_G12950, MA01_G07930, MA11_G16790, MA06_G01510, MA06_G01520, MA11_G18580, MA06_G08520, MA01_G13410, MA06_G23110, MA06_G23850, MA01_G19380, MA02_G02710, MA06_G38900, MA06_G38910, MA03_G23460, MA02_G03390, MA07_G01100, MA03_G26370, MA02_G07840, MA07_G21340, MA02_G10290, MA02_G10300, MA07_G26560, MA08_G00250, MA04_G09650, MA04_G15970, MA04_G21110, MA04_G25710, MA08_G26980, MA08_G27060, MA08_G30750, MA08_G32690, MA08_G34000, MA04_G33690, MA09_G11320, MA05_G02390, MA05_G02400, MA09_G16650, MA05_G07630
4. a phosphatidylcholine + H2O => a 2-lysophosphatidylcholine + a fatty acid + H+ (EC 3.1.1.4)
   enzyme: phosphatidylcholine sn-2 acylhydrolase, encoded by MA05_G20830, MA10_G25490, MA11_G00470, MA06_G03920, MA06_G07820, MA06_G26080, MA06_G26160, MA03_G15120, MA06_G33000, MA03_G21180, MA03_G23460, MA02_G03300, MA07_G11670, MA07_G12760, MA07_G21340, MA08_G02760, MA04_G07410, MA02_G14170, MA04_G09650, MA02_G24190, MA08_G14590, MA08_G14850, MA03_G06790, MA04_G27440, MA08_G32690, MA04_G33690, MA00_G04940, MA05_G03610, MA09_G27630
5. a phosphatidylcholine + H2O => a phosphatidate + choline + H+ (EC 3.1.4.4)
   enzyme: phosphatidylcholine cholineesterase, encoded by MA10_G23910, MA05_G22560, MA10_G26890, MA10_G26900, MA11_G01110, MA11_G05120, MA11_G05140, MA01_G08090, MA01_G08380, MA02_G01740, MA06_G37750, MA07_G09990, MA02_G06990, MA07_G18780, MA07_G18790, MA07_G24920, MA08_G11770, MA04_G31450, MA09_G15830, MA09_G21060, MA09_G21070, MA01_G02670

Genes (103): MA10_G22930, MA10_G22940, MA05_G30620, MA01_G22520, MA07_G18990, MA02_G20790, MA05_G08150, MA10_G02460, MA10_G11950, MA06_G01370, MA02_G19880, MA08_G09380, MA08_G15600, MA08_G21420, MA10_G03940, MA05_G17780, MA01_G04910, MA11_G10530, MA11_G12950, MA01_G07930, MA11_G16790, MA06_G01510, MA06_G01520, MA11_G18580, MA06_G08520, MA01_G13410, MA06_G23110, MA06_G23850, MA01_G19380, MA02_G02710, MA06_G38900, MA06_G38910, MA03_G23460, MA02_G03390, MA07_G01100, MA03_G26370, MA02_G07840, MA07_G21340, MA02_G10290, MA02_G10300, MA07_G26560, MA08_G00250, MA04_G09650, MA04_G15970, MA04_G21110, MA04_G25710, MA08_G26980, MA08_G27060, MA08_G30750, MA08_G32690, MA08_G34000, MA04_G33690, MA09_G11320, MA05_G02390, MA05_G02400, MA09_G16650, MA05_G07630, MA05_G20830, MA10_G25490, MA11_G00470, MA06_G03920, MA06_G07820, MA06_G26080, MA06_G26160, MA03_G15120, MA06_G33000, MA03_G21180, MA02_G03300, MA07_G11670, MA07_G12760, MA08_G02760, MA04_G07410, MA02_G14170, MA02_G24190, MA08_G14590, MA08_G14850, MA03_G06790, MA04_G27440, MA00_G04940, MA05_G03610, MA09_G27630, MA10_G23910, MA05_G22560, MA10_G26890, MA10_G26900, MA11_G01110, MA11_G05120, MA11_G05140, MA01_G08090, MA01_G08380, MA02_G01740, MA06_G37750, MA07_G09990, MA02_G06990, MA07_G18780, MA07_G18790, MA07_G24920, MA08_G11770, MA04_G31450, MA09_G15830, MA09_G21060, MA09_G21070, MA01_G02670

This is the pathway phospholipases

Identifier: LIPASYN-PWY
Synonyms: phospholipase pathway
Pathway class: Fatty Acid and Lipid Degradation; Metabolic Clusters
Evidence in the reference record: computational

Summary (from the reference record of this pathway):
Phospholipases hydrolyze phospholipids, and are ubiquitous in all organisms. In plants, at least four types of phospholipases have been reported including phospholipase A1 (PLA1), phospholipase A2 (PLA2), phospholipase C (PLC), and phospholipase D (PLD). PLAs are directly implicated in the removal of unusual fatty acids from phospholipids for their integration into triacylglycerol. PLAs are also involved in plant signal transduction, such as responding to auxin stimulation of growth, pathogen and elicitor (reviewed in[PMID 15130548]). PLCs hydrolyze phosphotidylinositol 4,5-bisphosphate (PIP2) to inositol 1,4,5-triphosphate and diacylglycerol, and are thus important in secondary messenger pathways[PMID 11377433]. Broad physiological activities have been postulated for PLDs, including plant responses to abscisic acid, ethylene, wounding, pathogen elicitation, seed germination, water loss, and nodulation[PMID 11706190]. PLA1 and PLA2 specifically hydrolyze the sn-1 and sn-2 acyl ester bond of phospholipids, respectively. In addition to PLA, phospholipase B (PLB) sequentially removes both sn-1 and sn-2 acyl groups of phospholipids.
